3-deoxy-D-manno-octulosonate biosynthesis in Labilibaculum filiforme

Class: Carbohydrate biosynthesis. Proteins placed by automatic annotation (unreviewed entries).

Sub-pathway: 3-deoxy-D-manno-octulosonate from D-ribulose 5-phosphate
Step 2 of 3: 3-deoxy-8-phosphooctulonate synthase (EC 2.5.1.55). Genes: BZG02_17560 (A0A2N3HSC6)
  D-arabinose 5-phosphate + phosphoenolpyruvate + H2O = 3-deoxy-alpha-D-manno-2-octulosonate-8-phosphate + phosphate [RHEA:14053]
